L-leucine biosynthesis in Aureimonas flava

Class: Amino-acid biosynthesis. Proteins placed by automatic annotation (unreviewed entries).

Sub-pathway: L-leucine from 3-methyl-2-oxobutanoate
Step 1 of 4: 2-isopropylmalate synthase (EC 2.3.3.13). Genes: leuA (D3218_07435, A0A3A1WLD7)
  3-methyl-2-oxobutanoate + acetyl-CoA + H2O = (2S)-2-isopropylmalate + CoA + H(+) [RHEA:21524]
Step 2 of 4: 3-isopropylmalate dehydratase (EC 4.2.1.33). Genes: leuD (D3218_17115, A0A3A1WF87), leuC (D3218_11565, A0A3A1WLA8)
  (2R,3S)-3-isopropylmalate = (2S)-2-isopropylmalate [RHEA:32287]
Step 3 of 4: 3-isopropylmalate dehydrogenase (EC 1.1.1.85). Genes: leuB (D3218_17110, A0A3A1WH22)
  (2R,3S)-3-isopropylmalate + NAD(+) = 4-methyl-2-oxopentanoate + CO2 + NADH [RHEA:32271]
Step 4 of 4: branched-chain-amino-acid transaminase (EC 2.6.1.42). Genes: ilvE (D3218_07225, A0A3A1WNC9)
  L-isoleucine + 2-oxoglutarate = (S)-3-methyl-2-oxopentanoate + L-glutamate [RHEA:24801]
  L-leucine + 2-oxoglutarate = 4-methyl-2-oxopentanoate + L-glutamate [RHEA:18321]
  L-valine + 2-oxoglutarate = 3-methyl-2-oxobutanoate + L-glutamate [RHEA:24813]
